Organism: Dorcoceras hygrometricum
Source: PlantRegMap
Method: promoter scan with the factor's binding motif, no further support

Genes with the motif in their promoter (752):
F511_29572, F511_15817, F511_30317, F511_05852, F511_41670, F511_12202, F511_37025, F511_07976, F511_39642, F511_05824, F511_39513, F511_27100, F511_00388, F511_28449, F511_38636, F511_20533, F511_07464, F511_11577, F511_30892, F511_22655, F511_32833, F511_19807, F511_29748, F511_36508, F511_05067,
F511_27363, F511_27174, F511_10313, F511_23600, F511_19778, F511_03056, F511_00561, F511_02428, F511_33878, F511_01770, F511_16935, F511_21737, F511_15645, F511_39919, F511_21823, F511_28976, F511_41012, F511_25930, F511_34032, F511_06576, F511_15557, F511_44597, F511_29179, F511_05937, F511_01508,
F511_05825, F511_05438, F511_16852, F511_44912, F511_37010, F511_25130, F511_21150, F511_02817, F511_38431, F511_05871, F511_34898, F511_02889, F511_12866, F511_03769, F511_15120, F511_02157, F511_42446, F511_25235, F511_06054, F511_09505, F511_37005, F511_01124, F511_16015, F511_36900, F511_41982,
F511_16888, F511_14978, F511_35731, F511_21661, F511_28785, F511_40712, F511_21870, F511_41365, F511_08128, F511_20285, F511_17188, F511_07925, F511_44342, F511_38018, F511_02112, F511_27611, F511_41436, F511_03813, F511_35507, F511_07804, F511_01724, F511_07738, F511_07457, F511_13818, F511_43655,
F511_07632, F511_09393, F511_05916, F511_00353, F511_14980, F511_14403, F511_26846, F511_10395, F511_03241, F511_34509, F511_43962, F511_44280, F511_03331, F511_42050, F511_21983, F511_38702, F511_10529, F511_01498, F511_27015, F511_29710, F511_31739, F511_22396, F511_19994, F511_06173, F511_09556,
F511_05435, F511_28951, F511_28095, F511_04355, F511_29956, F511_40459, F511_19626, F511_14136, F511_39974, F511_03120, F511_13998, F511_19312, F511_09830, F511_37849, F511_42895, F511_06019, F511_16979, F511_46011, F511_02522, F511_29103, F511_06875, F511_40331, F511_34066, F511_02079, F511_10491,
F511_01342, F511_06478, F511_10024, F511_33025, F511_16568, F511_07980, F511_00164, F511_44496, F511_02803, F511_40064, F511_17400, F511_10754, F511_39798, F511_06456, F511_00778, F511_11135, F511_38733, F511_04019, F511_00697, F511_30164, F511_30158, F511_24098, F511_15319, F511_14634, F511_32965,
F511_10935, F511_41702, F511_29975, F511_44855, F511_32811, F511_06805, F511_32315, F511_41283, F511_43920, F511_02843, F511_23699, F511_06463, F511_24602, F511_16670, F511_07317, F511_16483, F511_30330, F511_18121, F511_11184, F511_38888, F511_30471, F511_10913, F511_32240, F511_27384, F511_35982,
F511_38566, F511_43869, F511_07504, F511_17073, F511_27489, F511_08056, F511_00420, F511_11346, F511_36441, F511_27054, F511_45364, F511_08574, F511_01261, F511_26937, F511_23964, F511_35752, F511_00835, F511_14892, F511_02397, F511_04092, F511_30723, F511_43297, F511_17221, F511_28450, F511_19348,
F511_22963, F511_21692, F511_22034, F511_17359, F511_15604, F511_06380, F511_32670, F511_30303, F511_29440, F511_11882, F511_12535, F511_16877, F511_07816, F511_03877, F511_41932, F511_05855, F511_33717, F511_36683, F511_23035, F511_40736, F511_03645, F511_21963, F511_04646, F511_04044, F511_10609,
F511_03788, F511_09735, F511_13811, F511_12290, F511_00920, F511_25729, F511_06073, F511_02107, F511_23613, F511_14362, F511_18040, F511_32692, F511_04301, F511_06562, F511_21020, F511_01599, F511_07493, F511_19433, F511_13285, F511_37728, F511_18570, F511_28895, F511_21147, F511_27222, F511_09541,
F511_39548, F511_01733, F511_22618, F511_05316, F511_29921, F511_06876, F511_30531, F511_05979, F511_10296, F511_13819, F511_39559, F511_12330, F511_03904, F511_38679, F511_06895, F511_02521, F511_20296, F511_41153, F511_09900, F511_12872, F511_17063, F511_15955, F511_12256, F511_43129, F511_11383,
F511_01675, F511_35808, F511_23759, F511_21985, F511_12164, F511_37419, F511_01539, F511_25797, F511_10606, F511_22340, F511_21997, F511_08820, F511_06715, F511_11048, F511_41400, F511_15919, F511_40689, F511_25603, F511_01279, F511_30171, F511_42570, F511_43271, F511_40449, F511_06573, F511_24320,
F511_26639, F511_08528, F511_10786, F511_27085, F511_36864, F511_34080, F511_35400, F511_40762, F511_00422, F511_31025, F511_28014, F511_41728, F511_36029, F511_38272, F511_28259, F511_00054, F511_29342, F511_25395, F511_14071, F511_11190, F511_27182, F511_44999, F511_36573, F511_29066, F511_26924,
F511_46515, F511_03836, F511_43363, F511_13635, F511_29705, F511_27102, F511_07413, F511_28873, F511_20020, F511_44795, F511_20790, F511_35933, F511_26296, F511_41109, F511_07876, F511_03100, F511_04995, F511_25041, F511_07097, F511_06506, F511_06589, F511_27727, F511_04047, F511_43431, F511_11035,
F511_29587, F511_37125, F511_09038, F511_45588, F511_13697, F511_08561, F511_02744, F511_41056, F511_01697, F511_08998, F511_00983, F511_06695, F511_02804, F511_12031, F511_15920, F511_01137, F511_13219, F511_13251, F511_40948, F511_23278, F511_37152, F511_07302, F511_26393, F511_20075, F511_01640,
F511_40425, F511_07334, F511_37516, F511_24318, F511_25719, F511_38492, F511_09545, F511_25245, F511_02645, F511_05236, F511_31116, F511_34464, F511_00741, F511_14349, F511_27364, F511_24196, F511_03076, F511_23921, F511_09343, F511_10735, F511_21236, F511_15224, F511_33956, F511_21185, F511_18359,
F511_43486, F511_42830, F511_14082, F511_29675, F511_35583, F511_38661, F511_40352, F511_20215, F511_03373, F511_29385, F511_02245, F511_36231, F511_20204, F511_22303, F511_43279, F511_14637, F511_45933, F511_34868, F511_42656, F511_23778, F511_30033, F511_40711, F511_17415, F511_28942, F511_05977,
F511_44997, F511_24162, F511_10012, F511_01116, F511_21974, F511_37053, F511_22076, F511_13629, F511_32840, F511_23078, F511_00806, F511_05232, F511_10893, F511_32972, F511_31280, F511_11671, F511_41318, F511_25562, F511_28356, F511_06233, F511_14533, F511_32098, F511_45009, F511_12090, F511_33227,
F511_06864, F511_06974, F511_23801, F511_36958, F511_07970, F511_01064, F511_42221, F511_46130, F511_01107, F511_24942, F511_10659, F511_42814, F511_18783, F511_08286, F511_14977, F511_10930, F511_04045, F511_21201, F511_34333, F511_38073, F511_05426, F511_19048, F511_35865, F511_00208, F511_29815,
F511_16918, F511_02387, F511_03133, F511_09160, F511_22172, F511_17894, F511_15409, F511_00904, F511_20685, F511_30204, F511_41567, F511_26677, F511_03360, F511_22217, F511_41597, F511_00117, F511_18591, F511_38082, F511_15274, F511_20640, F511_07178, F511_00516, F511_41565, F511_18069, F511_11146,
F511_25145, F511_36317, F511_08646, F511_42998, F511_44397, F511_22784, F511_13615, F511_04365, F511_18746, F511_23088, F511_37593, F511_02537, F511_06958, F511_40333, F511_09720, F511_23118, F511_24789, F511_22404, F511_31799, F511_33914, F511_07164, F511_06686, F511_42035, F511_39434, F511_31152,
F511_21921, F511_27081, F511_18229, F511_29665, F511_20951, F511_34546, F511_42578, F511_33487, F511_17223, F511_23173, F511_12372, F511_30858, F511_21557, F511_40000, F511_41070, F511_15133, F511_11227, F511_32285, F511_37508, F511_33458, F511_35617, F511_22251, F511_04098, F511_38709, F511_11872,
F511_09599, F511_27483, F511_32579, F511_33958, F511_16317, F511_04788, F511_46210, F511_00584, F511_27715, F511_33191, F511_38823, F511_21665, F511_07013, F511_06070, F511_45663, F511_35097, F511_16933, F511_23460, F511_28244, F511_08362, F511_20500, F511_19695, F511_05609, F511_02298, F511_11821,
F511_08096, F511_20746, F511_13446, F511_31854, F511_27031, F511_14518, F511_44188, F511_45635, F511_40461, F511_45261, F511_19876, F511_12361, F511_20854, F511_32757, F511_28350, F511_02158, F511_10852, F511_10829, F511_08097, F511_19466, F511_31391, F511_37848, F511_19515, F511_12325, F511_36052,
F511_09327, F511_05134, F511_26269, F511_31768, F511_12331, F511_33407, F511_07432, F511_03971, F511_12582, F511_44373, F511_21024, F511_09445, F511_41872, F511_23408, F511_40365, F511_44614, F511_23009, F511_25668, F511_38198, F511_22925, F511_27073, F511_15226, F511_20940, F511_22407, F511_37582,
F511_22834, F511_01480, F511_19977, F511_40555, F511_39282, F511_01446, F511_14483, F511_23413, F511_03535, F511_43434, F511_28444, F511_11514, F511_27400, F511_24875, F511_44033, F511_29561, F511_32046, F511_32033, F511_05036, F511_41307, F511_20036, F511_38366, F511_03557, F511_25388, F511_04455,
F511_26439, F511_02622, F511_28605, F511_30713, F511_01397, F511_28590, F511_42990, F511_43795, F511_07173, F511_38290, F511_35846, F511_26579, F511_25525, F511_11774, F511_30702, F511_13449, F511_02686, F511_20752, F511_07834, F511_20501, F511_30161, F511_19880, F511_27999, F511_27289, F511_23502,
F511_29970, F511_03149, F511_37609, F511_41107, F511_11850, F511_40363, F511_09319, F511_35621, F511_24553, F511_36168, F511_44421, F511_14128, F511_29852, F511_29300, F511_12792, F511_23353, F511_14333, F511_15360, F511_26106, F511_15060, F511_00231, F511_34457, F511_13365, F511_00695, F511_37843,
F511_26361, F511_06492, F511_30021, F511_03071, F511_25133, F511_32250, F511_42176, F511_10338, F511_05946, F511_31707, F511_05140, F511_01688, F511_06776, F511_20687, F511_14437, F511_22869, F511_44510, F511_19400, F511_45438, F511_24309, F511_06234, F511_23386, F511_25991, F511_31496, F511_17293,
F511_41490, F511_45659

Regulon: F511_05926 targets
